Pathway: Starch and sucrose metabolism - Lactiplantibacillus plantarum JDM1
KEGG pathway lpj00500
Organism: Lactiplantibacillus plantarum JDM1 (Prokaryotes > Bacteria > Bacilli > Lactiplantibacillus)
Derived from the reference map by orthology, which does not show that the pathway is active here.
Class: Metabolism > Carbohydrate metabolism

## Glycogen biosynthesis, glucose-1P => glycogen/starch (module M00854, complete in this genome)
(1) D-Glucose 1-phosphate => UDP-glucose. UTP + D-Glucose 1-phosphate <=> Diphosphate + UDP-glucose (R00289, EC 2.7.7.9). Catalysed by UTP--glucose-1-phosphate uridylyltransferase: galU (JDM1_0626).
(2) UDP-glucose => Amylose. Reaction R00292. No gene is listed for this step.
(3) From the substrate of step 1: D-Glucose 1-phosphate => ADP-glucose. ATP + D-Glucose 1-phosphate <=> Diphosphate + ADP-glucose (R00948, EC 2.7.7.27). Catalysed by glucose-1-phosphate adenylyltransferase: glgC (JDM1_0019), glgD (JDM1_0020).
(4) ADP-glucose => Amylose. ADP-glucose + Amylose <=> ADP + Amylose (R02421, EC 2.4.1.21). Catalysed by starch synthase: glgA (JDM1_0021).
(5) Amylose <=> Starch (R02110, EC 2.4.1.18). Catalysed by 1,4-alpha-glucan branching enzyme: glgB (JDM1_0018).

## Glycogen degradation, glycogen => glucose-6P (module M00855, partly present)
(1) Starch => D-Glucose 1-phosphate. Starch + Orthophosphate <=> Amylose + D-Glucose 1-phosphate (R02111, EC 2.4.1.1). Catalysed by glycogen phosphorylase: glgP (JDM1_0022).
(2) D-Glucose 1-phosphate <=> D-Glucose 6-phosphate (R08639, EC 5.4.2.2). Catalysed by phosphoglucomutase: pgm (JDM1_0633).

## Further reactions
D-Glucose => D-Glucose 6-phosphate. ATP + D-Glucose <=> ADP + D-Glucose 6-phosphate (R00299, EC 2.7.1.2). Catalysed by glucokinase: glk (JDM1_1318).
beta-D-Glucose 1-phosphate <=> D-Glucose 6-phosphate (R11310, EC 5.4.2.6). Catalysed by beta-phosphoglucomutase: pgmB1 (JDM1_0025), pgmB2 (JDM1_0075).
D-Glucose 6-phosphate <=> D-Fructose 6-phosphate (R00771, EC 5.3.1.9). Catalysed by glucose-6-phosphate isomerase: pgi (JDM1_2014).
alpha,alpha'-Trehalose 6-phosphate => D-Glucose + D-Glucose 6-phosphate. H2O + alpha,alpha'-Trehalose 6-phosphate <=> D-Glucose + D-Glucose 6-phosphate (R00837, EC 3.2.1.122, 3.2.1.93). Catalysed by trehalose-6-phosphate hydrolase: treA (JDM1_0235); maltose-6'-phosphate glucosidase: JDM1_2890, JDM1_2894.
alpha,alpha-Trehalose => alpha,alpha'-Trehalose 6-phosphate. alpha,alpha-Trehalose + Protein N(pi)-phospho-L-histidine <=> alpha,alpha'-Trehalose 6-phosphate + Protein histidine (R02780, EC 2.7.1.201). Catalysed by sugar PTS system EIIA component: pts11A (JDM1_0735), pts23A (JDM1_2408), pts32A (JDM1_2809), JDM1_2885.
Cellobiose => 6-Phospho-beta-D-glucosyl-(1,4)-D-glucose. Protein N(pi)-phospho-L-histidine + Cellobiose <=> Protein histidine + 6-Phospho-beta-D-glucosyl-(1,4)-D-glucose (R11172, EC 2.7.1.205). Catalysed by cellobiose PTS system EIIA component: JDM1_0778, pts15A (JDM1_1170), pts20A (JDM1_2231); cellobiose PTS system EIIB component: pts15B (JDM1_1171), pts20B (JDM1_2232), pts23B (JDM1_2409); cellobiose PTS system EIIC component: pts6C (JDM1_0253), pts7C (JDM1_0366), pts8C (JDM1_0369), pts13C (JDM1_0949), pts14C (JDM1_1006), pts15C (JDM1_1172), pts23C (JDM1_2410), pts23C (JDM1_2505), pts29C (JDM1_2798).
6-Phospho-beta-D-glucosyl-(1,4)-D-glucose => D-Glucose 6-phosphate + D-Glucose. 6-Phospho-beta-D-glucosyl-(1,4)-D-glucose + H2O <=> D-Glucose + D-Glucose 6-phosphate (R00839, EC 3.2.1.86). Catalysed by 6-phospho-beta-glucosidase: pbg1 (JDM1_0370), pbg2 (JDM1_0756), pbg3 (JDM1_1173), pbg4 (JDM1_2229), pbg5 (JDM1_2230), pbg6 (JDM1_2411), pbg1 (JDM1_2504), pbg8 (JDM1_2802), pbg9 (JDM1_2814), pbg10 (JDM1_2815), bgl (JDM1_2899).
Starch <=> Dextrin + Maltose (R02112, EC 3.2.1.1, 3.2.1.133). Catalysed by alpha-amylase: amy2 (JDM1_0168); cyclomaltodextrinase / maltogenic alpha-amylase / neopullulanase: JDM1_2211.
Maltose => D-Glucose. Maltose + H2O <=> 2 D-Glucose (R00028, EC 3.2.1.20). Catalysed by alpha-glucosidase: agl1 (JDM1_0163), agl4 (JDM1_2578), agl5 (JDM1_2821).
Maltose => D-Glucose + beta-D-Glucose 1-phosphate. Maltose + Orthophosphate <=> D-Glucose + beta-D-Glucose 1-phosphate (R01555, EC 2.4.1.8). Catalysed by maltose phosphorylase: map2 (JDM1_0170), map3 (JDM1_1453).
Maltose => Maltose 6'-phosphate. Protein N(pi)-phospho-L-histidine + Maltose <=> Protein histidine + Maltose 6'-phosphate (R04111, EC 2.7.1.208). Catalysed by alpha-glucoside PTS system EIICB component: pts18CBA (JDM1_2889), pts18CBA (JDM1_2893); sugar PTS system EIIA component: pts11A, pts23A, pts32A, JDM1_2885.
Maltose 6'-phosphate => D-Glucose + D-Glucose 6-phosphate. H2O + Maltose 6'-phosphate <=> D-Glucose + D-Glucose 6-phosphate (R00838, EC 3.2.1.122). Catalysed by maltose-6'-phosphate glucosidase: JDM1_2890, JDM1_2894.
Dextrin => D-Glucose. Dextrin + H2O <=> D-Glucose + Dextrin (R01791, EC 3.2.1.10). Catalysed by oligo-1,6-glucosidase: agl2 (JDM1_0178), agl3 (JDM1_0181), agl6 (JDM1_2897).
Cyclomaltodextrin => Maltodextrin. Cyclomaltodextrin + H2O <=> Maltodextrin (R03122, EC 3.2.1.54). Catalysed by cyclomaltodextrinase / maltogenic alpha-amylase / neopullulanase: JDM1_2211.
Maltodextrin => Maltose. Maltodextrin + H2O <=> Maltose (R11262, EC 3.2.1.1, 3.2.1.133). Catalysed by alpha-amylase: amy2; cyclomaltodextrinase / maltogenic alpha-amylase / neopullulanase: JDM1_2211.
Sucrose => D-Glucose + D-Fructose. Sucrose + H2O <=> D-Fructose + D-Glucose (R00801, EC 3.2.1.10, 3.2.1.20, 3.2.1.26). Catalysed by oligo-1,6-glucosidase: agl2, agl3, agl6; alpha-glucosidase: agl1, agl4, agl5; beta-fructofuranosidase: sacA (JDM1_0176).
D-Fructose => D-Fructose 6-phosphate. ATP + D-Fructose <=> ADP + D-Fructose 6-phosphate (R00760, EC 2.7.1.4). Catalysed by fructokinase: sacK1 (JDM1_0173), sacK2 (JDM1_2592), sacK2 (JDM1_2906).
Sucrose => Sucrose 6-phosphate. Sucrose + Protein N(pi)-phospho-L-histidine <=> Sucrose 6-phosphate + Protein histidine (R00811, EC 2.7.1.211). Catalysed by sucrose PTS system EIIBCA or EIIBC component: pts1BCA (JDM1_0175), pts24BCA (JDM1_2577), pts32BC (JDM1_2811).
Sucrose 6-phosphate => D-Fructose + D-Glucose 6-phosphate. Sucrose 6-phosphate + H2O <=> D-Fructose + D-Glucose 6-phosphate (R03921, EC 3.2.1.26). Catalysed by beta-fructofuranosidase: sacA.
Isomaltose => D-Glucose. Isomaltose + H2O <=> alpha-D-Glucose + D-Glucose (R01718, EC 3.2.1.10). Catalysed by oligo-1,6-glucosidase: agl2, agl3, agl6.

## Modules complete in this genome
Glycogen biosynthesis, glucose-1P => glycogen/starch (M00854)
